5,6,7,8-tetrahydromethanopterin biosynthesis in Halobiforma nitratireducens JCM 10879

Class: Cofactor biosynthesis. Proteins placed by automatic annotation (unreviewed entries).

Member: GTP cyclohydrolase IV (EC 3.5.4.39). Genes: mptA (C446_05090, M0M8I3)
  GTP + H2O = 7,8-dihydroneopterin 2',3'-cyclic phosphate + formate + diphosphate + H(+) [RHEA:25860]
Member: beta-ribofuranosylphenol 5'-phosphate synthase (EC 2.4.2.54). Genes: C446_15403 (M0LCQ7)
  5-phospho-alpha-D-ribose 1-diphosphate + 4-hydroxybenzoate + H(+) = 4-(beta-D-ribofuranosyl)phenol 5'-phosphate + CO2 + diphosphate [RHEA:48556]
